One subsystem of EMBL GEMs Thermoactinomyces vulgaris NRRL F 5595, a genome-scale metabolic model of Thermoactinomyces vulgaris NRRL F 5595: 3 reactions and 2 genes.
The model file names no subsystems; reactions are grouped by the subsystem or pathway that their identifiers have in BiGG, VMH, KEGG or MetaCyc, so a group may be only a fragment of its pathway.

1. HPA permease
   H+ [periplasm] + 3 Hydroxyphenylacetic acid [periplasm] -> H+ [cytosol] + 3 Hydroxyphenylacetic acid [cytosol]
   Genes: WP_054096356.1

2. HPA monooxygenase, EC 1.14.14.9
   H+ + NADH + O2 + 3 Hydroxyphenylacetic acid -> H2O + NAD+ + 3-4-Dihydroxyphenylacetate  (cytosol)

3. Phenylacetic acid transport via outer membrane porin
   Phenylacetic acid [extracellular space] <-> Phenylacetic acid [periplasm]
   Genes: WP_035951812.1

Subsystem: Aromatic Acid Breakdown